Organism: Rhodobacter maris. Proteins placed by automatic annotation (unreviewed entries).

Sub-pathway: UMP from uracil
Step 1 of 1: uracil phosphoribosyltransferase (EC 2.4.2.9). Genes: upp (SAMN05877831_10312, A0A285S9M9)
  UMP + diphosphate = 5-phospho-alpha-D-ribose 1-diphosphate + uracil [RHEA:13017]

Pathway: UMP biosynthesis via salvage pathway (pyrimidine metabolism) in Rhodobacter maris.
